KBase model GCF_000013445.1: Peptidoglycan biosynthesis
Organism: Methanospirillum hungatei JF-1
5 reactions and 1 gene.
The model file names no subsystems; reactions are grouped by the subsystem or pathway that their identifiers have in BiGG, VMH, KEGG or MetaCyc, so a group may be only a fragment of its pathway.

1. Undecaprenyl-diphospho-N-acetylmuramoyl-(N-acetylglucosamine)-L-alanyl-gamma-D-glutamyl-L-lysyl-D-alanyl-D-alanine:ammonia ligase (ADP-forming), EC 6.3.5.-
   ATP + NH3 + Undecaprenyl-diphospho-N-acetylmuramoyl-(N-acetylglucosamine)-L-alanyl-gamma-D-glutamyl-L-lysyl-D-alanyl-D-alanine -> ADP + Phosphate + H+ + Undecaprenyl-diphospho-N-acetylmuramoyl-(N-acetylglucosamine)-L-alanyl-D-isoglutaminyl-L-lysyl-D-alanyl-D-alanine  (cytosol)
   Genes: glnA [MHUN_RS04080]

2. Undecaprenyl-diphosphate phosphohydrolase, EC 3.6.1.27
   H2O + Bactoprenyl diphosphate -> Phosphate + 2 H+ + Undecaprenylphosphate  (cytosol)

3. UDP-N-acetylmuramoyl-L-alanyl-gamma-D-glutamyl-meso-2,6-diaminopimeloyl-D-alanyl-D-alanine:undecaprenyl-phosphate phospho-N-acetylmuramoyl-pentapeptide-transferase, EC 2.7.8.13
   Undecaprenylphosphate + UDP-N-acetylmuramoyl-L-alanyl-D-glutamyl-6-carboxy-L-lysyl-D-alanyl- D-alanine -> UMP + Undecaprenyl-diphospho-N-acetylmuramoyl-L-alanyl-D-glutamyl-meso-2-6-diaminopimeloyl-D-alanyl-D-alanine  (cytosol)

4. UDP-N-acetyl-D-glucosamine:undecaprenyl-diphospho-N-acetylmuramoyl-L-alanyl-gamma-D-glutamyl-meso-2,6-diaminopimeloyl-D-alanyl-D-alanine 4-beta-N-acetylglucosaminlytransferase, EC 2.4.1.227
   UDP-N-acetylglucosamine + Undecaprenyl-diphospho-N-acetylmuramoyl-L-alanyl-D-glutamyl-meso-2-6-diaminopimeloyl-D-alanyl-D-alanine -> UDP + Undecaprenyl-diphospho-N-acetylmuramoyl--N-acetylglucosamine-L-ala-D-glu-meso-2-6-diaminopimeloyl-D-ala-D-ala  (cytosol)

5. Undecaprenyl-diphospho-N-acetylmuramoyl-(N-acetylglucosamine)-, EC 6.3.1.2
   ATP + NH3 + Undecaprenyl-diphospho-N-acetylmuramoyl--N-acetylglucosamine-L-ala-D-glu-meso-2-6-diaminopimeloyl-D-ala-D-ala -> ADP + Phosphate + H+ + Undecaprenyl-diphospho-N-acetylmuramoyl-(N-acetylglucosamine)-L-alanyl-D-glutaminyl-meso-2,6-diaminopimeloyl-D-alanyl-D-alanine  (cytosol)
   Genes: glnA [MHUN_RS04080]